# Chromatin organisation > post-translational histone modification > histone arginine methylation

Organism: Brachypodium distachyon
Source: MapMan bin assignment (PLAZA 5.0)

Chromatin organisation > post-translational histone modification > histone arginine methylation > histone methylase (PRMT1) (1):
LOC100831285

Chromatin organisation > post-translational histone modification > histone arginine methylation > histone methylase (PRMT4) (1):
LOC100836224

Chromatin organisation > post-translational histone modification > histone arginine methylation > TDRD3-TOP3B methyl-arginine reader complex (2):
- LOC100822625 (tudor domain-containing protein 3)
- LOC100836701 (DNA topoisomerase 3-beta)

Identifier: 12.3.4
Parent bin: Chromatin organisation > post-translational histone modification
Child terms with annotated genes: Chromatin organisation > post-translational histone modification > histone arginine methylation > histone methylase (PRMT1) (1); Chromatin organisation > post-translational histone modification > histone arginine methylation > histone methylase (PRMT4) (1); Chromatin organisation > post-translational histone modification > histone arginine methylation > TDRD3-TOP3B methyl-arginine reader complex (2)
